myo-inositol biosynthesis

Organism: Escherichia coli Nissle 1917
Source: ECOL316435-WGSCyc 22.0 (computationally predicted pathway/genome database)

Identifier: PWY-2301
Pathway class: myo-Inositol Biosynthesis
Evidence: computational

Steps:
1. D-glucose 6-phosphate => 1D-myo-inositol (3)-monophosphate (EC 5.5.1.4; MYO-INOSITOL-1-PHOSPHATE-SYNTHASE-RXN)
   no enzyme is linked to this step in the database
2. 1D-myo-inositol (3)-monophosphate + H2O => myo-inositol + phosphate (EC 3.1.3.25; MYO-INOSITOL-1OR-4-MONOPHOSPHATASE-RXN)
   enzyme: Inositol-1-monophosphatase, encoded by GNBM-509

Genes (1): GNBM-509
